# Mannose type O-glycan biosynthesis - Tauraco erythrolophus (red-crested turaco)
KEGG pathway teo00515
Organism: Tauraco erythrolophus (red-crested turaco) (Eukaryotes > Animals > Birds > other Neoaves)
Projected from a reference pathway through KEGG orthologs, so not all of it need apply to this organism.
Only part of this genome's gene assignments is listed here.
Class: Metabolism > Glycan biosynthesis and metabolism

## O-glycan biosynthesis, mannose type (core M3) (module M00872, partly present)
Step 1: Dolichyl phosphate D-mannose + [Protein]-L-serine => (Man)1 (Ser/Thr)1. Dolichyl phosphate D-mannose + [Protein]-L-serine <=> Dolichyl phosphate + G13027 (R07620, EC 2.4.1.109). Catalysed by dolichyl-phosphate-mannose-protein mannosyltransferase: POMT1 (104373889).
Step 2: (Man)1 (Ser/Thr)1 => (GlcNAc)1 (Man)1 (Ser/Thr)1. UDP-N-acetyl-D-glucosamine + G13027 <=> UDP + G13087 (R11407, EC 2.4.1.312). Catalysed by protein O-mannose beta-1,4-N-acetylglucosaminyltransferase: POMGNT2 (104382447).
Step 3: (GlcNAc)1 (Man)1 (Ser/Thr)1 => O-mannose core M3. G13087 + UDP-N-acetyl-D-galactosamine <=> O-mannose core M3 + UDP (R12292, EC 2.4.1.313). Catalysed by beta-1,3-N-acetylgalactosaminyltransferase 2: B3GALNT2 (104383309).
Step 4: O-mannose core M3 => Phospho-core M3. O-mannose core M3 + ATP <=> Phospho-core M3 + ADP (R12293, EC 2.7.1.183). Catalysed by glycoprotein-mannosyl O6-kinase: POMK (104381077).
Step 5: New starting compound: CTP + D-Ribitol 5-phosphate => CDP-ribitol. CTP + D-Ribitol 5-phosphate <=> Diphosphate + CDP-ribitol (R02921, EC 2.7.7.40). Catalysed by D-ribitol-5-phosphate cytidylyltransferase: CRPPA (104384085).
Step 6: CDP-ribitol + Phospho-core M3 => (GalNAc)1 (GlcNAc)1 (Man)1 (Rib-ol)1 (P)2 (Ser/Thr)1. Phospho-core M3 + CDP-ribitol <=> G13093 + CMP (R12294, EC 2.7.8.-). Catalysed by fukutin: FKTN (104372098).
Step 7: (GalNAc)1 (GlcNAc)1 (Man)1 (Rib-ol)1 (P)2 (Ser/Thr)1 => (GalNAc)1 (GlcNAc)1 (Man)1 (Rib-ol)2 (P)3 (Ser/Thr)1. Reaction R12295.
Step 8: (GalNAc)1 (GlcNAc)1 (Man)1 (Rib-ol)2 (P)3 (Ser/Thr)1 => (GalNAc)1 (GlcNAc)1 (Man)1 (Rib-ol)2 (Xyl)1 (P)3 (Ser/Thr)1. Reaction R12244.
Step 9: (GalNAc)1 (GlcNAc)1 (Man)1 (Rib-ol)2 (Xyl)1 (P)3 (Ser/Thr)1 => (GalNAc)1 (GlcA)1 (GlcNAc)1 (Man)1 (Rib-ol)2 (Xyl)1 (P)3 (Ser/Thr)1. Reaction R12296.
Step 10: (GalNAc)1 (GlcA)1 (GlcNAc)1 (Man)1 (Rib-ol)2 (Xyl)1 (P)3 (Ser/Thr)1 => (GalNAc)1 (GlcA)1 (GlcNAc)1 (Man)1 (Rib-ol)2 (Xyl)2 (P)3 (Ser/Thr)1. G13096 + UDP-D-xylose <=> G13097 + UDP (R12297, EC 2.4.2.-). Catalysed by glycosyltransferase-like protein LARGE: LARGE2 (104373221), LARGE1 (104380496).
Step 11: (GalNAc)1 (GlcA)1 (GlcNAc)1 (Man)1 (Rib-ol)2 (Xyl)2 (P)3 (Ser/Thr)1 => (GalNAc)1 (GlcA)2 (GlcNAc)1 (Man)1 (Rib-ol)2 (Xyl)2 (P)3 (Ser/Thr)1. G13097 + UDP-D-glucuronate <=> G13098 + UDP (R12298, EC 2.4.1.-). Catalysed by glycosyltransferase-like protein LARGE: LARGE2, LARGE1.

## Further reactions
  (Man)1 (Ser/Thr)1 => (GlcNAc)1 (Man)1 (Ser/Thr)1. UDP-N-acetyl-D-glucosamine + G13027 <=> UDP + G13026 (R07619, EC 2.4.1.-). Catalysed by beta-1,2-N-acetylglucosaminyltransferase: POMGNT1 (104380812).
  (GlcNAc)1 (Man)1 (Ser/Thr)1 => (GlcNAc)2 (Man)1 (Ser/Thr)1. UDP-N-acetyl-D-glucosamine + G13026 <=> UDP + G13028 (R07621, EC 2.4.1.-). Catalysed by mannosyl alpha-1,6-glycoprotein beta-1,6-N-acetyl-glucosaminyltransferase, isozyme B: MGAT5B (104378738).

## Other genes on the map
  104371109: galactosylgalactosylxylosylprotein 3-beta-glucuronosyltransferase 1-like [K00735; EC 2.4.1.135]
  B3GAT1 (104376325): LOW QUALITY PROTEIN: galactosylgalactosylxylosylprotein 3-beta-glucuronosyltransferase 1-like [K00735; EC 2.4.1.135]
  FUT9 (104375670): alpha-(1,3)-fucosyltransferase 9 [K03663; EC 2.4.1.152]
  B4GALT1 (104383756): beta-1,4-galactosyltransferase 1 [K07966; EC 2.4.1.22, 2.4.1.90, 2.4.1.38, 2.4.1.-]
  B4GALT2 (104381917): beta-1,4-galactosyltransferase 2 [K07967; EC 2.4.1.22, 2.4.1.90, 2.4.1.38, 2.4.1.-]
  B4GALT3 (104372287): beta-1,4-galactosyltransferase 3 [K07968; EC 2.4.1.90, 2.4.1.38, 2.4.1.-]
  CHST10 (104375133): carbohydrate 3-sulfotransferase 10 [K09674; EC 2.8.2.-]
